# Camk1g
Organism: Rattus norvegicus (translated from human by orthology)
Evidence: text mining, prediction, high-throughput screens or automatic expansion of pathway diagrams; not curated as such by hand
Identifier: Q7TNJ7
Protein name: Calcium/calmodulin-dependent protein kinase type 1G

Text-mined or predicted regulation:
1. Transcription factors without a cited paper, each regulates transcription of Camk1g: A0A8I5ZMQ8, Esr1, Fos, Foxa1, Gata2, Gata3, Mitf, Prdm14, Tfap2c [PAZAR, DoRothEA confidence D]